Arabinogalactan biosynthesis - Mycobacterium - Cellulomonas wangsupingiae
KEGG pathway cwn00572
Organism: Cellulomonas wangsupingiae (Prokaryotes > Bacteria > Actinomycetota > Cellulomonas)
Genes are placed on KEGG's reference pathway by orthology. The organism may not use every step.
Class: Metabolism > Glycan biosynthesis and metabolism

Reactions
* Decaprenol phosphate + UDP-N-acetyl-D-glucosamine => GlcNAc-pyrophosphoryldecaprenol. UDP-N-acetyl-D-glucosamine + Decaprenol phosphate <=> UMP + GlcNAc-pyrophosphoryldecaprenol (R12075, EC 2.7.8.35). Catalysed by UDP-GlcNAc:undecaprenyl-phosphate/decaprenyl-phosphate GlcNAc-1-phosphate transferase: NP075_05450.
* GlcNAc-pyrophosphoryldecaprenol + dTDP-L-rhamnose => Rhamnosyl-N-acetyl-glucosaminyl-decaprenyl diphosphate. dTDP-L-rhamnose + GlcNAc-pyrophosphoryldecaprenol <=> dTDP + Rhamnosyl-N-acetyl-glucosaminyl-decaprenyl diphosphate (R12077, EC 2.4.1.289). Catalysed by N-acetylglucosaminyl-diphospho-decaprenol L-rhamnosyltransferase: NP075_12230.
